Regulon: Tp4g03560 targets
Species: Thellungiella parvula
Database: PlantRegMap
Method: promoter motif matches that lie in conserved elements or pass the FunTFBS conservation filter

Targets with a functional binding site (FunTFBS) (38):
Tp3g05840 Tp4g21820 Tp6g15620 Tp6g22740 Tp5g24520 Tp6g35510 Tp5g25990 Tp5g13410 Tp1g20070 Tp2g07890 Tp1g34210 Tp6g17470 Tp4g27070 Tp1g15720 Tp3g29240 Tp5g23150 Tp5g09580 Tp4g03110 Tp6g21350 Tp2g23200 Tp6g37990 Tp5g10080 Tp6g17480 Tp1g25410 Tp4g15670
Tp5g00380 Tp1g24410 Tp7g28230 Tp1g41060 Tp6g35260 Tp3g13680 Tp6g27350 Tp6g39780 Tp1g22630 Tp1g15980 Tp1g17290 Tp7g30620 Tp4g08750

Targets with a motif in a conserved element (153):
Tp1g00670, Tp1g02090, Tp1g03390, Tp1g03690, Tp1g05350, Tp1g05360, Tp1g06340, Tp1g08320, Tp1g08330, Tp1g09820, Tp1g10130, Tp1g15370, Tp1g15400, Tp1g17630, Tp1g17990, Tp1g18300, Tp1g20250, Tp1g21020, Tp1g26540, Tp1g26580, Tp1g27620, Tp1g31990, Tp1g34440, Tp1g35240, Tp1g35620,
Tp1g35860, Tp1g37370, Tp1g38730, Tp1g38750, Tp2g02680, Tp2g03130, Tp2g04800, Tp2g05000, Tp2g05330, Tp2g09290, Tp2g10560, Tp2g11260, Tp2g13940, Tp2g15510, Tp2g15520, Tp2g16030, Tp2g16590, Tp2g18720, Tp2g20150, Tp2g20970, Tp2g22470, Tp2g22930, Tp2g24290, Tp2g25240, Tp2g26810,
Tp2g28590, Tp2g28760, Tp2g29750, Tp2g30360, Tp3g00240, Tp3g01380, Tp3g04470, Tp3g04500, Tp3g04510, Tp3g04570, Tp3g10270, Tp3g11130, Tp3g11200, Tp3g13440, Tp3g15390, Tp3g16040, Tp3g16140, Tp3g16480, Tp3g21060, Tp3g27810, Tp3g29120, Tp3g31130, Tp3g31170, Tp4g00150, Tp4g01770,
Tp4g10970, Tp4g13220, Tp4g18530, Tp4g19940, Tp4g21480, Tp4g21540, Tp4g21830, Tp4g22430, Tp4g22940, Tp4g23430, Tp4g27700, Tp4g27850, Tp4g28400, Tp4g29180, Tp5g01270, Tp5g02700, Tp5g02890, Tp5g04260, Tp5g04270, Tp5g05050, Tp5g05190, Tp5g07580, Tp5g07630, Tp5g08000, Tp5g08700,
Tp5g08890, Tp5g10310, Tp5g12700, Tp5g13200, Tp5g13670, Tp5g15170, Tp5g22470, Tp5g24610, Tp5g26240, Tp5g27870, Tp5g28930, Tp5g29170, Tp5g29450, Tp5g31240, Tp5g31250, Tp5g35110, Tp5g36020, Tp6g03300, Tp6g05130, Tp6g08650, Tp6g12300, Tp6g15250, Tp6g17100, Tp6g17520, Tp6g17530,
Tp6g20350, Tp6g21300, Tp6g27950, Tp6g33040, Tp6g37360, Tp6g37600, Tp6g40150, Tp6g40770, Tp6g40920, Tp7g00210, Tp7g08760, Tp7g10990, Tp7g16590, Tp7g18320, Tp7g18350, Tp7g21470, Tp7g22900, Tp7g23920, Tp7g24080, Tp7g25050, Tp7g25220, Tp7g27350, Tp7g27360, Tp7g29810, Tp7g30030,
Tp7g30200, Tp7g35240, Tp7g37000
